Organism: Musa balbisiana. Proteins placed by automatic annotation (unreviewed entries).

Member: 3-hydroxyisobutyrate dehydrogenase (EC 1.1.1.31). Genes: C4D60_Mb09t26770 (A0A4S8IJB0)
  3-hydroxy-2-methylpropanoate + NAD(+) = 2-methyl-3-oxopropanoate + NADH + H(+) [RHEA:17681]

Pathway: L-valine degradation (amino-acid degradation) in Musa balbisiana.
